Peptide metabolism in Coprococcus eutactus ERR1022477
Subsystem of AGORA2 Coprococcus eutactus ERR1022477, a genome-scale metabolic model of Coprococcus eutactus ERR1022477, version 2.01. It holds 18 reactions and 4 genes.

1. Hydrolysis of L-alanyl-L-aspartate (ALAASP1c), EC 3.4.11.23
   L-alanyl-L-aspartate + H2O <-> L-alanine + L-aspartate  (cytosol)
   Genes: (ERR1022477.contigs.RAST.CDS.1957 or ERR1022477.contigs.RAST.CDS.1784) or ERR1022477.contigs.RAST.CDS.2488 or ERR1022477.contigs.RAST.CDS.824

2. Hydrolysis of L-alanyl-L-glutamine (ALAGLN1c), EC 3.4.11.23
   L-alanyl-L-glutamine + H2O <-> L-alanine + L-glutamine  (cytosol)
   Genes: (ERR1022477.contigs.RAST.CDS.1957 or ERR1022477.contigs.RAST.CDS.1784) or ERR1022477.contigs.RAST.CDS.2488 or ERR1022477.contigs.RAST.CDS.824

3. Hydrolysis of L-alanyl-L-glutamate (ALAGLU1c), EC 3.4.11.23
   L-alanyl-L-glutamate + H2O <-> L-alanine + L-glutamate  (cytosol)
   Genes: (ERR1022477.contigs.RAST.CDS.1957 or ERR1022477.contigs.RAST.CDS.1784) or ERR1022477.contigs.RAST.CDS.2488 or ERR1022477.contigs.RAST.CDS.824

4. Hydrolysis of L-alanylglycine (ALAGLY1c), EC 3.4.11.23
   L-alanylglycine + H2O <-> L-alanine + Glycine  (cytosol)
   Genes: (ERR1022477.contigs.RAST.CDS.1784 or ERR1022477.contigs.RAST.CDS.1957) or ERR1022477.contigs.RAST.CDS.2488 or ERR1022477.contigs.RAST.CDS.824

5. Hydrolysis of L-alanyl-L-histidine (ALAHIS1c), EC 3.4.11.23
   L-alanyl-L-histidine + H2O <-> L-alanine + L-histidine  (cytosol)
   Genes: (ERR1022477.contigs.RAST.CDS.1957 or ERR1022477.contigs.RAST.CDS.1784) or ERR1022477.contigs.RAST.CDS.2488 or ERR1022477.contigs.RAST.CDS.824

6. Hydrolysis of L-alanyl-L-leucine (ALALEU1c), EC 3.4.11.23
   L-alanyl-L-leucine + H2O <-> L-alanine + L-leucine  (cytosol)
   Genes: (ERR1022477.contigs.RAST.CDS.1957 or ERR1022477.contigs.RAST.CDS.1784) or ERR1022477.contigs.RAST.CDS.2488 or ERR1022477.contigs.RAST.CDS.824

7. Hydrolysis of L-alanyl-L-threonine (ALATHR1c), EC 3.4.11.23
   L-alanyl-L-threonine + H2O <-> L-alanine + L-threonine  (cytosol)
   Genes: (ERR1022477.contigs.RAST.CDS.1784 or ERR1022477.contigs.RAST.CDS.1957) or ERR1022477.contigs.RAST.CDS.2488 or ERR1022477.contigs.RAST.CDS.824

8. Hydrolysis of L-methionyl-L-alanine (METALA1c), EC 3.4.11.23
   H2O + L-methionyl-L-alanine <-> L-alanine + L-methionine  (cytosol)
   Genes: (ERR1022477.contigs.RAST.CDS.1957 or ERR1022477.contigs.RAST.CDS.1784) or ERR1022477.contigs.RAST.CDS.2488 or ERR1022477.contigs.RAST.CDS.824

9. Hydrolysis of Glycyl-L-methionine (GLYMET1c), EC 3.4.11.23
   Glycyl-L-methionine + H2O <-> Glycine + L-methionine  (cytosol)
   Genes: (ERR1022477.contigs.RAST.CDS.1957 or ERR1022477.contigs.RAST.CDS.1784) or ERR1022477.contigs.RAST.CDS.2488 or ERR1022477.contigs.RAST.CDS.824

10. Hydrolysis of Glycyl-L-asparagine (GLYASN1c), EC 3.4.11.23
   Glycyl-L-asparagine + H2O <-> L-asparagine + Glycine  (cytosol)
   Genes: (ERR1022477.contigs.RAST.CDS.1957 or ERR1022477.contigs.RAST.CDS.1784) or ERR1022477.contigs.RAST.CDS.2488 or ERR1022477.contigs.RAST.CDS.824

11. Hydrolysis of Glycyl-L-aspartate (GLYASP1c), EC 3.4.11.23
   Glycyl-L-aspartate + H2O <-> L-aspartate + Glycine  (cytosol)
   Genes: (ERR1022477.contigs.RAST.CDS.1784 or ERR1022477.contigs.RAST.CDS.1957) or ERR1022477.contigs.RAST.CDS.2488 or ERR1022477.contigs.RAST.CDS.824

12. Hydrolysis of Glycyl-L-glutamine (GLYGLN1c), EC 3.4.11.23
   Glycyl-L-glutamine + H2O <-> L-glutamine + Glycine  (cytosol)
   Genes: (ERR1022477.contigs.RAST.CDS.1957 or ERR1022477.contigs.RAST.CDS.1784) or ERR1022477.contigs.RAST.CDS.2488 or ERR1022477.contigs.RAST.CDS.824

13. Hydrolysis of Glycyl-L-glutamate (GLYGLU1c), EC 3.4.11.23
   Glycyl-L-glutamate + H2O <-> L-glutamate + Glycine  (cytosol)
   Genes: (ERR1022477.contigs.RAST.CDS.1784 or ERR1022477.contigs.RAST.CDS.1957) or ERR1022477.contigs.RAST.CDS.2488 or ERR1022477.contigs.RAST.CDS.824

14. Hydrolysis of Glycylleucine (GLYLEUHYDROc), EC 3.4.11.2
   Glycylleucine + H2O <-> Glycine + L-leucine  (cytosol)
   Genes: (ERR1022477.contigs.RAST.CDS.1784 or ERR1022477.contigs.RAST.CDS.1957) or ERR1022477.contigs.RAST.CDS.2488 or ERR1022477.contigs.RAST.CDS.824

15. Hydrolysis of Glycylphenylalanine (GLYPHEHYc), EC 3.4.11.2
   Glycylphenylalanine + H2O <-> Glycine + L-phenylalanine  (cytosol)
   Genes: (ERR1022477.contigs.RAST.CDS.1957 or ERR1022477.contigs.RAST.CDS.1784) or ERR1022477.contigs.RAST.CDS.2488 or ERR1022477.contigs.RAST.CDS.824

16. Hydrolysis of Prolylglycine (GLYPROPRO1c), EC 3.4.13.18
   Glycylproline + H2O <-> Glycine + L-proline  (cytosol)
   Genes: (ERR1022477.contigs.RAST.CDS.1957 or ERR1022477.contigs.RAST.CDS.1784) or ERR1022477.contigs.RAST.CDS.2488 or ERR1022477.contigs.RAST.CDS.824

17. Hydrolysis of Glycyl-L-tyrosine (GLYTYR1c), EC 3.4.11.23
   Glycyl-L-tyrosine + H2O <-> Glycine + L-tyrosine  (cytosol)
   Genes: (ERR1022477.contigs.RAST.CDS.1784 or ERR1022477.contigs.RAST.CDS.1957) or ERR1022477.contigs.RAST.CDS.2488 or ERR1022477.contigs.RAST.CDS.824

18. Gly-Cys aminopeptidase (AMPTASEGC)
   Gly-Cys + H2O -> L-cysteine + Glycine  (cytosol)
   Genes: (ERR1022477.contigs.RAST.CDS.1957 or ERR1022477.contigs.RAST.CDS.1784) or ERR1022477.contigs.RAST.CDS.2488 or ERR1022477.contigs.RAST.CDS.824